Organism: Macaca mulatta

Ligands in cell-cell communication lists:
- CCL19: listed by ConnectomeDB2025; inferred from the human pair; PMID 11342595, 9153236, 9507024
- CCL21 (C-C motif chemokine 21): listed by ConnectomeDB2025; inferred from the human pair; PMID 11970971, 22221265, 9507024, 9585422

Receptor: CCR7